Pyruvate fermentation in Vibrio inusitatus NBRC 102082

Class: Fermentation. Proteins placed by automatic annotation (unreviewed entries).

Sub-pathway: formate from pyruvate
Step 1 of 1: formate C-acetyltransferase (EC 2.3.1.54). Genes: VIN01S_05670 (A0A4Y3HRJ7)
  formate + acetyl-CoA = pyruvate + CoA [RHEA:11844]
